# Protein biosynthesis > ribosome biogenesis > rRNA biosynthesis > rRNA transcription > rDNA chromatin transcription factor (NCL)

Organism: Solanum tuberosum
Source: MapMan bin assignment (PLAZA 5.0)

Genes assigned to this bin (1):
- LOC102599812 (nucleolin 1)

Identifier: 17.1.1.1.1
Parent bin: Protein biosynthesis > ribosome biogenesis > rRNA biosynthesis > rRNA transcription
